Coenzyme A biosynthesis in Amycolatopsis acidiphila

Class: Cofactor biosynthesis. Proteins placed by automatic annotation (unreviewed entries).

Sub-pathway: CoA from (R)-pantothenate
Step 1 of 5: pantothenate kinase (EC 2.7.1.33). Genes: coaX (FNH06_37045, A0A557ZS82), coaA (FNH06_01490, A0A558AMM0)
  (R)-pantothenate + ATP = (R)-4'-phosphopantothenate + ADP + H(+) [RHEA:16373]
Step 3 of 5: phosphopantothenoylcysteine decarboxylase (EC 4.1.1.36); phosphopantothenate--cysteine ligase (CTP) (EC 6.3.2.5). Genes: coaBC (FNH06_28070, A0A558A283)
  N-[(R)-4-phosphopantothenoyl]-L-cysteine + H(+) = (R)-4'-phosphopantetheine + CO2 [RHEA:16793]
  (R)-4'-phosphopantothenate + L-cysteine + CTP = N-[(R)-4-phosphopantothenoyl]-L-cysteine + CMP + diphosphate + H(+) [RHEA:19397]
Step 4 of 5: pantetheine-phosphate adenylyltransferase (EC 2.7.7.3). Genes: coaD (FNH06_15765, A0A558AC20)
  (R)-4'-phosphopantetheine + ATP + H(+) = 3'-dephospho-CoA + diphosphate [RHEA:19801]
Step 5 of 5: dephospho-CoA kinase (EC 2.7.1.24). Genes: coaE (FNH06_36335, A0A557ZTJ8)
  3'-dephospho-CoA + ATP = ADP + CoA + H(+) [RHEA:18245]
